Methionine biosynthesis in Methanopyrus kandleri AV19

Genome GCF_000007185.1 (Euryarchaeota); 3 of 10 orthologous groups present.

- ThrA, Homoserine dehydrogenase (COG0460; EC 1.1.1.3): MK_RS08295 (WP_011019922.1, 337 aa)
  (1) L-homoserine + NAD(+) = L-aspartate 4-semialdehyde + NADH + H(+). (2) L-homoserine + NADP(+) = L-aspartate 4-semialdehyde + NADPH + H(+)
- MetE, Methionine synthase II (cobalamin-independent) (COG0620; EC 2.1.1.14): MK_RS03560 (WP_011019037.1, 304 aa)
  5-methyltetrahydropteroyltri-L-glutamate + L-homocysteine = tetrahydropteroyltri-L-glutamate + L-methionine
- MetK2, Archaeal S-adenosylmethionine synthetase (COG1812; EC 2.5.1.6): MK_RS08050 (WP_011019876.1, 397 aa)
  L-methionine + ATP + H2O = S-adenosyl-L-methionine + phosphate + diphosphate
Not found in this genome: MetA (COG1897), MetC (COG0626), MET2 (COG2021), MET17 (COG2873), MetH1 (COG0646), MetH2 (COG1410), MetK (COG0192)
